GMP biosynthesis in Nonomuraea aridisoli

Class: Purine metabolism. Proteins placed by automatic annotation (unreviewed entries).

Sub-pathway: GMP from XMP (L-Gln route)
Step 1 of 1: GMP synthase (glutamine-hydrolyzing) (EC 6.3.5.2). Genes: guaA (C1J01_30450, A0A2W2DMV9)
  XMP + L-glutamine + ATP + H2O = GMP + L-glutamate + AMP + diphosphate + 2 H(+) [RHEA:11680]
